Dimethylallyl diphosphate biosynthesis in Lophiostoma macrostomum CBS 122681

Class: Isoprenoid biosynthesis. Proteins placed by automatic annotation (unreviewed entries).

Sub-pathway: dimethylallyl diphosphate from isopentenyl diphosphate
Step 1 of 1: isopentenyl-diphosphate Delta-isomerase (EC 5.3.3.2). Genes: K491DRAFT_707017 (A0A6A6SWM5)
  isopentenyl diphosphate = dimethylallyl diphosphate [RHEA:23284]
